Organism: Xenopus tropicalis

Inferred computationally, by protein orthology, from the curated human pathway; names of forms and residue numbers follow that pathway's proteins.

Steps in order:

Step 1. HAS1,2,3 mediate the polymerization and export of HA
Inputs: UDP-GlcNAc [cytosol] + UDP-GlcA [cytosol]
Outputs: 2 H+ [cytosol] + HA [extracellular region] + 2 UDP [cytosol]
Catalysed by: HAS1,2,3:Mg2+ [plasma membrane], hyaluronan synthase activity (EC 2.4.1.212)
Activated by: UDP-Glc [extracellular region] | UTP [extracellular region]
Where:
  UDP-GlcNAc = UDP-N-acetyl-alpha-D-glucosamine(2-)
  UDP-GlcA = UDP-alpha-D-glucuronate(3-)
  HAS1,2,3:Mg2+ = complex of Mg2+, HAS1,2,3
  HAS1,2,3 = any of HAS1, HAS3, HAS2
  UDP-Glc = UDP-alpha-D-glucose(2-)
References, PMID: 9083017, 8798544, 22343360, 28188289, 35355017, 37769351, 24847057, 8798477
Follows, from another pathway: UDP-glucose is oxidised to UDP-glucuronate; GlcNAc1P is dephosphorylated to UDP-N-acetyl-glucosamine
Next: step 2
Leads on, in another pathway, to: SPAM1 randomly cleaves HA

Step 2. Growing HA is extruded from the cell by ABCC5
Inputs: HA polymer [cytosol]
Outputs: HA [extracellular region]
Catalysed by: ABCC5 [plasma membrane], transmembrane transporter activity
References, PMID: 17540771, 25699059

Genes (sub-pathways included) (9): abcc5, gusb, has1, has2, has3, hexb, hyal1, slc17a5, spam1

Pathway: Hyaluronan metabolism
Reactome R-XTR-2142845; GO: hyaluronan metabolic process (GO:0030212)

Part of: Glycosaminoglycan metabolism
Contains the pathways:
- Hyaluronan degradation

References, PMID: 19442142, 15229478, 10930435